941816 targets
Arabidopsis lyrata, PlantRegMap

Method: promoter scan with the factor's binding motif, no further support

Genes with the motif in their promoter (1259):
311334, 311471, 311524, 311525, 311923, 312180, 312611, 312655, 313001, 313049, 313092, 313192, 313260, 314874, 315222, 315582, 316127, 316181, 316494, 316679, 316721, 317076, 317116, 317739, 317751,
318005, 318183, 318184, 318430, 318448, 318596, 318838, 318845, 319369, 319808, 319822, 319832, 319882, 320235, 320989, 321144, 321384, 321443, 321615, 322211, 322224, 322431, 322491, 322639, 322910,
323420, 323881, 324617, 324619, 324620, 325295, 326063, 326979, 327036, 327611, 327750, 327837, 327853, 327886, 327908, 328304, 329010, 329352, 329479, 329810, 329973, 330375, 330454, 330455, 330609,
331045, 331373, 331550, 331796, 332145, 332761, 333215, 333380, 333392, 333513, 334007, 334275, 334421, 334708, 334870, 335550, 336024, 336145, 336460, 336548, 336630, 336810, 336890, 337048, 337384,
337666, 337685, 338073, 338750, 339129, 340683, 341076, 342629, 342703, 342914, 343192, 343446, 343509, 344248, 344577, 344663, 344979, 344996, 345476, 346008, 346730, 347077, 347425, 347509, 348401,
348673, 349115, 349267, 349470, 349486, 349529, 349536, 349548, 349589, 350029, 351066, 351278, 351368, 351631, 351743, 352030, 352054, 352144, 352197, 353102, 353398, 353556, 354063, 354113, 354720,
355133, 355656, 355993, 356210, 356293, 356819, 357056, 357356, 357626, 357817, 358000, 358185, 358267, 358465, 358506, 359032, 359097, 359114, 359401, 359610, 359775, 470083, 470088, 470094, 470113,
470125, 470187, 470321, 470349, 470458, 470572, 470606, 470729, 470784, 470812, 470898, 470906, 470915, 470930, 470941, 471010, 471124, 471136, 471159, 471219, 471244, 471284, 471307, 471310, 471334,
471459, 471461, 471483, 471555, 471574, 471797, 471936, 472010, 472133, 472138, 472139, 472158, 472167, 472216, 472313, 472324, 472335, 472463, 472563, 472617, 472680, 472731, 472732, 472749, 472784,
472907, 472912, 472916, 472946, 472987, 472993, 473161, 473263, 473323, 473411, 473426, 473481, 473526, 473615, 473619, 473620, 473621, 473665, 473899, 473986, 473992, 473993, 474017, 474030, 474176,
474209, 474215, 474250, 474463, 474555, 474557, 474562, 474563, 474572, 474577, 474585, 474819, 474953, 475018, 475088, 475254, 475311, 475432, 475506, 475772, 475781, 476003, 476006, 476056, 476096,
476190, 476191, 476248, 476277, 476307, 476360, 476435, 476509, 476558, 476609, 476613, 476614, 476679, 476700, 476726, 476729, 476752, 476757, 476769, 476801, 476830, 476900, 476906, 476907, 477352,
477353, 477472, 477666, 477678, 477790, 477953, 478034, 478145, 478268, 478516, 478588, 478624, 478636, 478776, 478777, 478797, 478948, 479120, 479178, 479191, 479261, 479291, 479404, 479545, 479597,
479611, 479637, 479734, 479757, 479804, 479917, 479925, 479945, 479952, 479971, 479983, 480002, 480045, 480126, 480197, 480296, 480360, 480470, 480480, 480516, 480536, 480545, 480549, 480608, 480659,
480728, 480732, 480849, 480904, 480906, 481027, 481060, 481108, 481141, 481152, 481209, 481265, 481294, 481315, 481325, 481337, 481454, 481471, 481500, 481650, 481753, 481861, 481870, 482011, 482047,
482086, 482088, 482130, 482279, 482295, 482364, 482413, 482467, 482529, 482591, 482593, 482946, 483018, 483034, 483049, 483145, 483246, 483352, 483552, 483669, 483706, 483717, 483719, 483768, 483781,
483819, 483855, 483858, 483950, 484148, 484153, 484160, 484195, 484254, 484347, 484422, 484426, 484508, 484959, 485067, 485134, 485207, 485209, 485263, 485357, 485358, 485388, 485389, 485410, 485412,
485437, 485438, 485504, 485597, 485604, 485684, 485693, 485718, 485774, 485789, 485801, 485808, 485810, 485918, 485937, 485960, 486087, 486089, 486108, 486110, 486131, 486190, 486208, 486264, 486363,
486427, 486430, 486501, 486522, 486525, 486728, 486765, 486885, 486907, 486922, 486966, 486973, 487046, 487048, 487074, 487080, 487119, 487289, 487542, 487703, 487748, 487773, 487829, 487830, 487865,
487923, 487936, 487959, 487960, 488264, 488376, 488391, 488468, 488495, 488510, 488524, 488605, 488606, 488648, 488655, 488660, 488728, 488784, 488829, 488861, 488907, 488984, 489113, 489124, 489144,
489151, 489264, 489332, 489356, 489440, 489490, 489563, 489645, 489651, 489669, 489743, 489760, 489762, 489868, 489944, 489951, 490049, 490122, 490141, 490155, 490179, 490198, 490258, 490262, 490287,
490384, 490389, 490398, 490420, 490514, 490530, 490564, 490773, 490803, 490821, 490970, 490987, 491050, 491242, 491262, 491374, 491409, 491433, 491498, 491529, 491599, 491783, 491815, 491846, 491942,
491946, 491980, 492111, 492153, 492175, 492352, 492753, 492777, 492789, 492835, 492862, 492869, 492871, 492977, 492995, 493128, 493160, 493301, 493336, 493435, 493487, 493524, 493566, 493607, 493618,
493697, 493750, 493824, 493857, 493888, 493934, 494010, 494221, 494224, 494231, 494253, 494311, 494331, 494400, 494401, 494402, 494422, 494427, 494519, 494557, 494587, 494740, 494970, 495031, 495100,
495163, 495168, 495209, 495214, 495215, 495240, 495378, 495573, 495575, 495663, 495668, 495706, 495766, 495780, 495958, 495972, 495977, 496001, 496002, 496085, 496104, 496141, 496142, 496144, 496148,
496364, 496379, 496413, 496476, 496499, 496576, 496578, 496705, 496790, 496864, 496872, 496965, 496967, 497008, 497009, 497055, 497065, 497083, 497231, 497269, 497397, 497439, 497516, 887296, 887426,
887530, 887541, 887614, 887666, 887758, 887820, 887889, 887970, 887971, 888011, 888131, 888144, 888244, 888247, 888609, 888614, 888778, 888871, 888917, 890351, 890431, 890434, 890502, 890638, 891057,
891137, 891182, 891304, 891516, 891747, 891750, 891755, 892078, 892173, 892283, 892294, 892570, 892608, 892672, 892752, 893017, 893382, 893700, 894148, 894266, 894335, 894341, 894395, 894781, 894865,
894883, 894898, 894928, 895286, 895387, 895473, 895482, 895515, 895629, 895780, 895824, 895912, 896277, 896301, 896342, 896435, 896438, 896516, 896547, 896646, 896655, 896697, 896764, 896860, 896941,
896994, 897003, 897023, 897140, 897373, 897447, 897491, 897508, 897736, 897788, 897921, 898136, 898172, 898920, 898962, 899689, 899726, 899881, 899968, 900027, 900097, 900114, 900126, 900224, 900346,
900605, 900664, 900724, 900758, 900885, 901120, 901545, 901967, 902084, 902360, 902495, 902651, 902855, 903021, 903064, 903320, 903463, 903543, 903806, 903991, 904298, 904489, 904514, 904610, 905222,
905379, 905426, 905435, 905670, 905698, 905702, 905988, 905989, 906143, 906278, 906386, 906399, 906466, 906488, 906691, 906692, 906766, 906855, 907025, 907160, 907271, 907487, 907514, 907538, 907782,
907930, 908082, 908097, 908198, 908220, 908810, 908840, 908919, 909243, 909600, 909816, 910099, 910512, 910550, 911114, 911122, 911245, 911368, 911486, 911609, 911616, 912035, 912046, 912308, 912316,
912828, 913003, 913292, 913323, 913379, 913424, 913483, 913537, 913909, 913994, 914113, 914187, 914269, 914816, 914863, 915084, 915379, 915583, 915959, 915993, 916067, 916182, 916187, 916513, 916552,
916858, 917091, 917419, 917525, 917563, 917744, 917959, 917996, 918607, 918805, 918883, 918938, 919013, 919050, 919120, 919156, 919226, 919313, 919392, 919568, 919570, 919579, 919580, 919647, 920067,
920157, 920182, 920353, 920465, 920538, 920544, 920643, 920688, 920939, 920940, 921199, 921244, 921360, 921425, 921508, 921734, 921751, 921968, 922054, 922300, 922435, 922448, 922520, 922589, 922659,
922773, 922955, 922996, 923178, 923193, 923241, 923242, 923563, 923612, 923618, 923620, 923695, 923790, 923873, 923954, 924040, 924144, 924290, 924368, 924514, 924517, 924530, 924531, 924663, 925077,
925138, 925403, 925609, 925743, 925744, 925855, 925902, 925980, 925997, 926022, 926054, 926073, 926315, 926333, 926342, 926369, 926379, 926466, 926502, 926536, 926675, 926802, 926969, 926990, 927139,
927231, 927299, 927497, 927517, 927520, 927619, 927659, 927835, 927954, 928085, 928241, 928561, 928580, 928599, 928779, 928862, 928970, 929111, 929119, 929149, 929218, 929301, 929425, 929466, 929608,
929631, 929662, 929776, 929807, 930004, 930053, 930119, 930296, 930302, 930357, 930374, 930410, 930466, 930478, 930629, 930659, 930790, 930973, 931052, 931113, 931114, 931132, 931158, 931178, 931243,
931328, 931351, 931381, 931413, 931794, 931910, 931960, 932140, 932176, 932186, 932414, 932434, 932464, 932489, 932553, 932706, 932907, 932939, 932994, 933049, 933094, 933308, 933309, 933542, 933543,
933658, 933667, 933675, 933714, 933776, 933883, 933889, 933939, 934245, 934367, 934368, 934741, 934744, 934911, 935027, 935028, 935078, 935209, 935295, 935351, 935396, 935484, 935494, 935521, 935540,
935633, 935757, 935792, 935882, 935899, 935946, 935977, 936195, 936279, 936290, 936293, 936499, 936544, 936587, 936654, 936661, 936832, 936875, 936941, 937015, 937295, 937492, 937528, 937611, 937630,
937649, 937679, 937928, 937932, 938052, 938160, 938231, 938244, 938313, 938506, 938635, 938680, 939000, 939034, 939159, 939284, 939346, 939422, 939497, 939607, 939629, 939678, 939679, 939686, 939710,
939718, 939719, 939840, 939868, 939906, 940009, 940077, 940379, 940442, 940554, 940604, 940635, 940652, 940677, 940846, 940921, 941037, 941053, 941198, 941199, 941200, 941404, 941423, 941522, 941617,
941623, 941682, 941727, 941738, 942040, 942050, 942150, 942312, 942350, 942396, 942469, 942470, 942510, 942558, 942596, 942663, 942741, 942855, 942896, 942897, 942918, 942922, 942971, 942978, 943049,
943307, 943323, 943334, 943462, 943587, 943669, 943735, 943763, 943822, 943950, 944054, 944074, 944092, 944135, 944155, 944382, 944446, 944483, 944597, 944648, 944707, 944744, 944750, 944801, 944802,
944847, 944926, 945049, 945081, 945138, 945414, 945436, 945600, 945828, 945854, 945918, 945994, 946037, 946121, 946123, 946490, 946513, 946608, 946658, 946852, 946963, 947129, 947174, 947180, 947205,
947222, 947317, 947474, 947476, 947508, 947595, 947666, 947763, 947828, 947874, 947896, 947934, 947978, 948161, 948214, 948276, 948885, 948886, 948892, 948975, 949042, 949043, 949052, 949072, 949189,
949340, 949372, 949412, 949413, 949621, 949695, 949754, 949817, 949934, 950326, 950332, 950573, 950804, 950946, 950951, 951054, 951075, 951181, 951404, 951411, 951504, 951589, 951622, 951818, 951850,
951853, 951898, 951995, 952125, 952145, 952219, 952291, 952455, 952585
